# Klrb1b
Organism: Mus musculus (translated from human by orthology)
Evidence: text mining, prediction, high-throughput screens or automatic expansion of pathway diagrams; not curated as such by hand
Identifier: Q99JB4
Protein name: Killer cell lectin-like receptor subfamily B member 1B allele B

Text-mined or predicted regulation:
1. Hif1a (Hypoxia-inducible factor 1-alpha) regulates transcription of Klrb1b [PAZAR, DoRothEA confidence D; PMID 21447827]
2. Transcription factors without a cited paper, each regulates transcription of Klrb1b: E2f1, Foxa1 [PAZAR, DoRothEA confidence D]